# D-Amino acid metabolism - Streptococcus equinus
KEGG pathway seqi00470
Organism: Streptococcus equinus (Prokaryotes > Bacteria > Bacilli > Streptococcus)
The steps and any description are KEGG's general ones. This genome's genes are matched to them by orthology.
Only part of this genome's gene assignments is listed here.
Class: Metabolism > Metabolism of other amino acids

[Reactions]
L-Alanine <=> D-Alanine (R00401, EC 5.1.1.1). Catalysed by alanine racemase: A6J79_01455.
D-Alanine => D-Alanyl-D-alanine. ATP + 2 D-Alanine <=> ADP + Orthophosphate + D-Alanyl-D-alanine (R01150, EC 6.3.2.4). Catalysed by D-alanine-D-alanine ligase: A6J79_00570.
D-Alanine => O-D-Alanyl-poly(ribitol phosphate). ATP + D-Alanine + Poly(ribitol phosphate) <=> AMP + Diphosphate + O-D-Alanyl-poly(ribitol phosphate) (R02718, EC 6.1.1.13). Catalysed by D-alanine--poly(phosphoribitol) ligase subunit 1: dltA (A6J79_08965); D-alanine--poly(phosphoribitol) ligase subunit 2: A6J79_08955.
D-Glutamate => UDP-N-acetylmuramoyl-L-alanyl-D-glutamate. ATP + UDP-N-acetylmuramoyl-L-alanine + D-Glutamate <=> ADP + Orthophosphate + UDP-N-acetylmuramoyl-L-alanyl-D-glutamate (R02783, EC 6.3.2.9). Catalysed by UDP-N-acetylmuramoylalanine--D-glutamate ligase: A6J79_06800.
L-Glutamate <=> D-Glutamate (R00260, EC 5.1.1.3). Catalysed by glutamate racemase: A6J79_04245.
meso-2,6-Diaminoheptanedioate => L-Lysine. meso-2,6-Diaminoheptanedioate <=> L-Lysine + CO2 (R00451, EC 4.1.1.20). Catalysed by diaminopimelate decarboxylase: A6J79_04230.
